Pathway: Toluene degradation - Nocardia wallacei
KEGG pathway nwl00623
Organism: Nocardia wallacei (Prokaryotes > Bacteria > Actinomycetota > Nocardia)
Genes are placed on KEGG's reference pathway by orthology. The organism may not use every step.
Class: Metabolism > Xenobiotics biodegradation and metabolism

## Reactions
  4-Cresol => 4-Hydroxybenzaldehyde. 4-Cresol + 4 Oxidized azurin + H2O <=> 4-Hydroxybenzaldehyde + 4 Reduced azurin + 4 H+ (R02675, EC 1.17.9.1). Catalysed by 4-cresol dehydrogenase (hydroxylating) flavoprotein subunit: NWFMUON74_30910.
  2,4-Dimethylphenol => 4-Hydroxy-3-methylbenzaldehyde. 2,4-Dimethylphenol + 4 Oxidized azurin + H2O <=> 4-Hydroxy-3-methylbenzaldehyde + 4 Reduced azurin + 4 H+ (R11194, EC 1.17.9.1). Catalysed by 4-cresol dehydrogenase (hydroxylating) flavoprotein subunit: NWFMUON74_30910.
